AMP biosynthesis via salvage pathway in Waddlia chondrophila WSU 86-1044

Class: Purine metabolism. Proteins placed by automatic annotation (unreviewed entries).

Sub-pathway: AMP from ADP
Step 1 of 1: adenylate kinase (EC 2.7.4.3). Genes: adk (wcw_1250, D6YWU6)
  AMP + ATP = 2 ADP [RHEA:12973]
